A KEGG organism pathway
Organism: Lachnoanaerobaculum gingivalis (Prokaryotes > Bacteria > Clostridia > Lachnoanaerobaculum)
The steps and any description are KEGG's general ones. This genome's genes are matched to them by orthology.

Genes:
mfd (QJR73_12905): transcription-repair coupling factor [K03723; EC 5.6.2.4]
uvrA (QJR73_09160): excinuclease ABC subunit UvrA [K03701]
uvrB (QJR73_10570): excinuclease ABC subunit UvrB [K03702]
uvrC (QJR73_06435): excinuclease ABC subunit UvrC [K03703]
QJR73_03090: UvrD-helicase domain-containing protein [K03657; EC 5.6.2.4]
QJR73_05985: ATP-dependent helicase [K03657; EC 5.6.2.4]
polA (QJR73_09455): DNA polymerase I [K02335; EC 2.7.7.7]
ligA (QJR73_02100): NAD-dependent DNA ligase LigA [K01972; EC 6.5.1.2]

Name of this pathway: Nucleotide excision repair - Lachnoanaerobaculum gingivalis
KEGG pathway lgg03420
Class: Genetic Information Processing > Replication and repair

Nucleotide excision repair (NER) is a mechanism to recognize and repair bulky DNA damage caused by compounds, environmental carcinogens, and exposure to UV-light. In humans hereditary defects in the NER pathway are linked to at least three diseases: xeroderma pigmentosum (XP), Cockayne syndrome (CS), and trichothiodystrophy (TTD). The repair of damaged DNA involves at least 30 polypeptides within two different sub-pathways of NER known as transcription-coupled repair (TCR-NER) and global genome repair (GGR-NER). TCR refers to the expedited repair of lesions located in the actively transcribed strand of genes by RNA polymerase II (RNAP II). In GGR-NER the first step of damage recognition involves XPC-hHR23B complex together with XPE complex (in prokaryotes, uvrAB complex). The following steps of GGR-NER and TCR-NER are similar.
